L-methionine biosynthesis via salvage pathway in Methylophaga nitratireducenticrescens

Class: Amino-acid biosynthesis. Proteins placed by automatic annotation (unreviewed entries).

Sub-pathway: L-methionine from S-methyl-5-thio-alpha-D-ribose 1-phosphate
Step 1 of 6: S-methyl-5-thioribose-1-phosphate isomerase (EC 5.3.1.23). Genes: mtnA (Q7A_956, I1XHC9)
  5-(methylsulfanyl)-alpha-D-ribose 1-phosphate = 5-(methylsulfanyl)-D-ribulose 1-phosphate [RHEA:19989]
  5-deoxy-alpha-D-ribose 1-phosphate = 5-deoxy-D-ribulose 1-phosphate [RHEA:61296]
